Organism: Flexivirga aerilata. Proteins placed by automatic annotation (unreviewed entries).

Sub-pathway: GMP from XMP (L-Gln route)
Step 1 of 1: GMP synthase (glutamine-hydrolyzing) (EC 6.3.5.2). Genes: guaA (HJ588_12265, A0A849AKH3)
  XMP + L-glutamine + ATP + H2O = GMP + L-glutamate + AMP + diphosphate + 2 H(+) [RHEA:11680]

Pathway: GMP biosynthesis (purine metabolism) in Flexivirga aerilata.
